Fatty acid metabolism in Cyprinus carpio

Class: Lipid metabolism. Proteins placed by automatic annotation (unreviewed entries).

Member: palmitoyl-CoA hydrolase (EC 3.1.2.2). Genes: ENSCCRG00010036345.1 (A0A8C1MZR0), ENSCCRG00010044129.1 (A0A8C2AXX6)
  hexadecanoyl-CoA + H2O = hexadecanoate + CoA + H(+) [RHEA:16645]
  tetradecanoyl-CoA + H2O = tetradecanoate + CoA + H(+) [RHEA:40119]
  dodecanoyl-CoA + H2O = dodecanoate + CoA + H(+) [RHEA:30135]
  butanoyl-CoA + H2O = butanoate + CoA + H(+) [RHEA:40111]
Member. Genes: ENSCCRG00010031231.1 (A0A8C1MAT4)
  riboflavin(in) = riboflavin(out) [RHEA:35015]
Member. Genes: ENSCCRG00010036345.1 (A0A8C1N0K8), ENSCCRG00010041542.1 (A0A8C1NN07), ENSCCRG00010044129.1 (A0A8C1P3A1)
  butanoyl-CoA + H2O = butanoate + CoA + H(+) [RHEA:40111]
Other members. Genes: ENSCCRG00010031231.1 (A0A8C1M4G1), LOC109072738 (A0A8C1Q4Q7), ENSCCRG00010010173.1 (A0A8C1Q9I3), LOC109094798 (A0A8C1VNX3)
